Organism: Mus musculus

Inferred computationally, by protein orthology, from the curated human pathway; names of forms and residue numbers follow that pathway's proteins.

Steps, following the curated links (steps without a link are placed after those that make their inputs):

Reaction 1: ACLY tetramer transforms CIT to Ac-CoA
Reaction: ATP + Citrate + CoA-SH → ADP + Ac-CoA + OA + Pi
Location: cytosol
Catalysed by: ACLY tetramer, ATP citrate synthase activity (EC 2.3.3.8)
Positive regulators: MORC2 (Morc2a)
Where:
  CoA-SH = coenzyme A(4-)
  Ac-CoA = acetyl-CoA(4-)
  OA = oxaloacetate(2-)
  ACLY tetramer = complex of 4 ACLY
Evidence (PubMed): 36581208, 1371749, 23932781, 33917812, 22102020, 24286864, 37051670
Follows, from another pathway: SLC25A1 exchanges CIT and MAL
Leads to: step 2
Leads on, in another pathway, to: Btn-ACACB:2Mn2+ polymer carboxylates Ac-CoA to form Mal-CoA; 2 acetyl-CoA => acetoacetyl-CoA + CoA; Formation of Malonyl-CoA from Acetyl-CoA

Reaction 2: Formation of Malonyl-CoA from Acetyl-CoA (liver)
Reaction: ATP + Ac-CoA + HCO3- → H+ + Mal-CoA + ADP + Pi
Location: cytosol
Catalysed by: Btn-ACACA (Acaca), acetyl-CoA carboxylase activity (EC 6.4.1.2)
Positive regulators: Citrate
Where:
  HCO3- = hydrogencarbonate
  Mal-CoA = malonyl-CoA(5-)
  Btn-ACACA (Acaca): with N6-biotinyl-L-lysine at 786
Evidence (PubMed): 16854592, 7732023, 18455495
Leads to: step 4

Reaction 3: Formation of fatty acid synthase (FAS) dimer
Reaction: 2 phospho-FASN (Fasn) → FASN dimer
Location: cytosol
Catalysed by: phospho-FASN (Fasn), fatty acid synthase activity (EC 2.3.1.85)
Where:
  phospho-FASN (Fasn): with O-phosphopantetheine-L-serine at 2156
  FASN dimer = complex of 2 phospho-FASN (Fasn)
Evidence (PubMed): 18455495
Leads to: step 4

Reaction 4: Conversion of malonyl-CoA and acetyl-CoA to palmitate
Reaction: 14 NADPH + 14 H+ + 7 Mal-CoA + Ac-CoA → 6 H2O + PALM + 8 CoA-SH + 7 CO2 + 14 NADP+
Location: cytosol
Catalysed by: FASN dimer, fatty acid synthase activity (EC 2.3.1.85)
Where:
  PALM = hexadecanoate
Evidence (PubMed): 7567999, 12689621

Reaction 5: SLC27A2 ligates CoA to bempedoic acid to form ETC-1002-CoA
Reaction: ATP + bempedoic acid + CoA-SH → AMP + ETC-1002-CoA + PPi
Location: cytosol
Catalysed by: Slc27a2 [endoplasmic reticulum membrane], long-chain fatty acid-CoA ligase activity (EC 6.2.1.3)
Where:
  bempedoic acid = bempedoic acid [Guide to Pharmacology:8321]
  ETC-1002-CoA = bempedoic acid [Guide to Pharmacology:8321]
Evidence (PubMed): 27892461
Leads to: step 6

Reaction 6: ACLY tetramer binds ETC-1002-CoA
Reaction: ETC-1002-CoA + ACLY tetramer → ACLY tetramer:ETC-1002-CoA
Location: cytosol
Where:
  ACLY tetramer:ETC-1002-CoA = complex of ETC-1002-CoA, ACLY tetramer
Evidence (PubMed): 27892461, 23118444

Reaction 7: SCD desaturates ST-CoA to OLE-CoA
Reaction: 2 Fe(2+)Cb5 + 2 H+ + O2 + ST-CoA → OLE-CoA + 2 H2O + 2 Fe(3+)Cb5
Location: cytosol
Catalysed by: SCD dimer [endoplasmic reticulum membrane], stearoyl-CoA 9-desaturase activity (EC 1.14.19.1)
Where:
  Fe(2+)Cb5 = ferrocytochrome b5
  ST-CoA = stearoyl-CoA(4-)
  OLE-CoA = oleoyl-CoA(4-)
  Fe(3+)Cb5 = ferricytochrome b5
  SCD dimer = complex of 2 SCD (Scd1)
Evidence (PubMed): 15610069, 7909540, 10229681
Follows, from another pathway: TECR,TECRL dehydrogenate TOD-CoA to ST-CoA

Reaction 8: PPT2 hydrolyses PALMCoA to PALM
Reaction: PALM-CoA + H2O → H+ + CoA-SH + PALM
Location: lysosomal lumen
Catalysed by: PPT2, palmitoyl hydrolase activity
Where:
  PALM-CoA = palmitoyl-CoA(4-)
Evidence (PubMed): 9341199, 23700546, 20470824, 22465940

Reaction 9: 2xHSD17B8:2xCBR4 reduces 3OA-ACP to 3HA-ACP
Reaction: H+ + NADPH + 3OA-ACP → NADP+ + 3HA-ACP
Location: mitochondrial matrix
Catalysed by: 2xHSD17B8:2xCBR4, 3-oxoacyl-[acyl-carrier-protein] reductase (NADPH) activity (active unit: CBR4) (EC 1.1.1.100)
Where:
  3OA-ACP = O-(S-3-oxoacylpantetheine-4'-phosphoryl)-L-serine(1-) residue
  3HA-ACP = O-[S-(3R)-3-hydroxyacylpantetheine-4'-phosphoryl]serine(1-) residue
  2xHSD17B8:2xCBR4 = complex of 2 Hsd17b8, 2 CBR4
Evidence (PubMed): 17978863, 15668256, 25203508, 19571038

Reaction 10: PPT1 hydrolyses palmitoylated proteins
Reaction: PALM:protein + H2O → H+ + protein + PALM
Location: lysosomal lumen
Catalysed by: PPT1, palmitoyl-(protein) hydrolase activity (EC 3.1.2.22)
Where:
  PALM:protein = complex of protein, PALM
Evidence (PubMed): 23700546, 7901201, 7916016, 20470824, 22465940

Members (sub-pathways included) (32): Acaca, Acly, Acsbg1, Acsbg2, Acsf3, Acsl1, Acsl3, Acsl4, Acsl5, Acsl6, Cbr4, Elovl1, Elovl2, Elovl3, Elovl5, Elovl6, Elovl7, Fasn, Hacd1, Hacd2, Hacd3, Hacd4, Hsd17b12, Hsd17b3, Hsd17b8, Morc2a, Ppt1, Ppt2, Scd1, Slc27a2, Tecr, Tecrl

Name of the pathway: Fatty acyl-CoA biosynthesis
Reactome R-MMU-75105; GO: fatty-acyl-CoA biosynthetic process (GO:0046949)

Parent pathway: Fatty acid metabolism
Sub-pathways:
- Synthesis of very long-chain fatty acyl-CoAs

Evidence (PubMed): 25360565